# Protein modification > phosphorylation > TKL protein kinase superfamily > receptor-like protein kinase (RLCK-IV)

Organism: Lactuca sativa
Source: MapMan bin assignment (PLAZA 5.0)

Genes assigned to this bin (4):
Lsat_1_v5_gn_4_182720 Lsat_1_v5_gn_4_34681 Lsat_1_v5_gn_5_53841 Lsat_1_v5_gn_9_25601

Identifier: 18.4.1.34
Parent bin: Protein modification > phosphorylation > TKL protein kinase superfamily
